MapMan bin: Lipid metabolism > lipid trafficking > endoplasmic reticulum-plastid lipid transfer > TGD lipid importer complex
Species: Beta vulgaris subsp. vulgaris
Database: MapMan bin assignment (MapMan store resource 534)
Identifier: 5.7.3.2
Parent bin: Lipid metabolism > lipid trafficking > endoplasmic reticulum-plastid lipid transfer
Child terms with annotated genes: Lipid metabolism > lipid trafficking > endoplasmic reticulum-plastid lipid transfer > TGD lipid importer complex > permease component TGD1 (1); Lipid metabolism > lipid trafficking > endoplasmic reticulum-plastid lipid transfer > TGD lipid importer complex > substrate binding component TGD2 (1); Lipid metabolism > lipid trafficking > endoplasmic reticulum-plastid lipid transfer > TGD lipid importer complex > ATPase component TGD3 (1)

Lipid metabolism > lipid trafficking > endoplasmic reticulum-plastid lipid transfer > TGD lipid importer complex > permease component TGD1 (1):
- bv9_216060_idgh

Lipid metabolism > lipid trafficking > endoplasmic reticulum-plastid lipid transfer > TGD lipid importer complex > substrate binding component TGD2 (1):
- bv2_037350_jdqi

Lipid metabolism > lipid trafficking > endoplasmic reticulum-plastid lipid transfer > TGD lipid importer complex > ATPase component TGD3 (1):
bv4_075120_xptm
